Pathway: Chloroalkane and chloroalkene degradation - Hymenobacter sedentarius
KEGG pathway hyg00625
Organism: Hymenobacter sedentarius (Prokaryotes > Bacteria > Bacteroidota > Hymenobacter)
Genes are placed on KEGG's reference pathway by orthology. The organism may not use every step.
Class: Metabolism > Xenobiotics biodegradation and metabolism

## Reactions
Formaldehyde => Formate. Formaldehyde + NAD+ + H2O <=> Formate + NADH + H+ (R00604, EC 1.2.1.46). Catalysed by glutathione-independent formaldehyde dehydrogenase: AUC43_13935.
Chloroacetaldehyde => Chloroacetic acid. Chloroacetaldehyde + NAD+ + H2O <=> Chloroacetic acid + NADH + H+ (R05286, EC 1.2.1.3). Catalysed by aldehyde dehydrogenase (NAD+): AUC43_08560.
Chloroacetic acid => Glycolate. Chloroacetic acid + H2O <=> Glycolate + Hydrochloric acid (R05287, EC 3.8.1.2, 3.8.1.3). Catalysed by 2-haloacid dehalogenase: AUC43_09115, AUC43_17325; haloacetate dehalogenase: AUC43_06935.
trans-3-Chloroallyl aldehyde => trans-3-Chloroacrylic acid. trans-3-Chloroallyl aldehyde + H2O <=> trans-3-Chloroacrylic acid + 2 H+ (R05237, EC 1.2.1.3). Catalysed by aldehyde dehydrogenase (NAD+): AUC43_08560.
cis-3-Chloroallyl aldehyde => cis-3-Chloroacrylic acid. cis-3-Chloroallyl aldehyde + H2O <=> cis-3-Chloroacrylic acid + 2 H+ (R05238, EC 1.2.1.3). Catalysed by aldehyde dehydrogenase (NAD+): AUC43_08560.
